One subsystem of EMBL GEMs Paracoccus alkenifer DSM 11593, a genome-scale metabolic model of Paracoccus alkenifer DSM 11593: 16 reactions and 14 genes.
The model file names no subsystems; reactions are grouped by the subsystem or pathway that their identifiers have in BiGG, VMH, KEGG or MetaCyc, so a group may be only a fragment of its pathway.

1. Murein D,D-endopeptidase (murein5px4p) (periplasm)
   H2O + Two disacharide linked murein units, pentapeptide crosslinked tetrapeptide (A2pm->D-ala) (middle of chain) -> Two linked disacharide pentapeptide and tetrapeptide murein units (uncrosslinked, middle of chain)  (periplasm)
   Genes: WP_090847965.1

2. Murein D,D-endopeptidase (murein4px4px4p) (periplasm)
   H2O + Three disacharide linked murein units (tetrapeptide crosslinked tetrapeptide (A2pm->D-ala) & tetrapeptide corsslinked tetrapeptide (A2pm->D-ala)) (middle of chain) -> Three disacharide linked murein units (tetrapeptide crosslinked tetrapeptide (A2pm->D-ala), one uncrosslinked tetrapaptide) (middle of chain)  (periplasm)
   Genes: WP_090847965.1

3. Murein lytic transglycosylase (murein4px4p4p) (periplasm)
   Three disacharide linked murein units (tetrapeptide crosslinked tetrapeptide (A2pm->D-ala), one uncrosslinked tetrapaptide) (middle of chain) -> N-Acetyl-D-glucosamine(anhydrous)N-Acetylmuramyl-tetrapeptide + Two disacharide linked murein units, tetrapeptide corsslinked tetrapeptide (A2pm->D-ala) (middle of chain)  (periplasm)
   Genes: WP_090844698.1 or WP_090848145.1 or WP_090848263.1 or WP_090848720.1

4. N-Acetyl-D-glucosamine(anhydrous)N-Acetylmuramyl-tetrapeptide amidase (periplasm)
   N-Acetyl-D-glucosamine(anhydrous)N-Acetylmuramyl-tetrapeptide + H2O -> L-alanine-D-glutamate-meso-2,6-diaminoheptanedioate-D-alanine + N-Acetyl-D-glucosamine(anhydrous)N-Acetylmuramic acid  (periplasm)
   Genes: WP_090847499.1

5. Tetrapeptide L,D-carboxypeptidase (periplasm)
   L-alanine-D-glutamate-meso-2,6-diaminoheptanedioate-D-alanine + H2O -> L-alanine-D-glutamate-meso-2,6-diaminoheptanedioate + D-Alanine  (periplasm)

6. GlcNAc-anhMurNAc transport in via proton symport (periplasm)
   N-Acetyl-D-glucosamine(anhydrous)N-Acetylmuramic acid [periplasm] + H+ [periplasm] -> N-Acetyl-D-glucosamine(anhydrous)N-Acetylmuramic acid [cytosol] + H+ [cytosol]

7. N-Acetyl-D-glucosamine(anhydrous)N-Acetylmuramyl beta -1,4-N-acetylglucosaminidase
   N-Acetyl-D-glucosamine(anhydrous)N-Acetylmuramic acid + H2O -> N-Acetyl-D-glucosamine + 1,6-anhydrous-N-Acetylmuramate  (cytosol)
   Genes: WP_090845273.1

8. N-acetylglucosamine kinase, EC 2.7.1.59
   N-Acetyl-D-glucosamine + ATP -> N-Acetyl-D-glucosamine 6-phosphate + ADP + H+  (cytosol)
   Genes: WP_090848629.1

9. 1,6-anhydrous-N-Acetylmuramate kinase
   1,6-anhydrous-N-Acetylmuramate + ATP + H2O -> N-acetylmuramate 6-phosphate + ADP + H+  (cytosol)
   Genes: WP_090846540.1

10. Murein D,D-endopeptidase (murein4px4p) (periplasm)
   H2O + Two disacharide linked murein units, tetrapeptide corsslinked tetrapeptide (A2pm->D-ala) (middle of chain) -> Two linked disacharide tetrapeptide murein units (uncrosslinked, middle of chain)  (periplasm)
   Genes: WP_090847965.1

11. Murein lytic transglycosylase (murein4p4p) (periplasm)
   Two linked disacharide tetrapeptide murein units (uncrosslinked, middle of chain) -> 2 N-Acetyl-D-glucosamine(anhydrous)N-Acetylmuramyl-tetrapeptide  (periplasm)
   Genes: WP_090844698.1 or WP_090848145.1 or WP_090848263.1 or WP_090848720.1

12. Murein L,D-endopeptidase (murein3px3p) (periplasm)
   H2O + Two disacharide linked murein units, tripeptide crosslinked tripeptide (A2pm->A2pm) (middle of chain) -> Two linked disacharide tripeptide murein units (uncrosslinked, middle of chain)  (periplasm)
   Genes: WP_090845967.1 or WP_090846140.1 or WP_090848149.1 or WP_090848638.1 or WP_090848639.1

13. Murein lytic transglycosylase (murein3p3p) (periplasm)
   Two linked disacharide tripeptide murein units (uncrosslinked, middle of chain) -> 2 N-Acetyl-D-glucosamine(anhydrous)N-Acetylmuramyl-tripeptide  (periplasm)
   Genes: WP_090844698.1 or WP_090848145.1 or WP_090848263.1 or WP_090848720.1

14. N-Acetyl-D-glucosamine(anhydrous)N-Acetylmuramyl-tripeptide amidase (periplasm)
   N-Acetyl-D-glucosamine(anhydrous)N-Acetylmuramyl-tripeptide + H2O -> L-alanine-D-glutamate-meso-2,6-diaminoheptanedioate + N-Acetyl-D-glucosamine(anhydrous)N-Acetylmuramic acid  (periplasm)
   Genes: WP_090847499.1

15. Murein L,D-endopeptidase (murein5px3p) (periplasm)
   H2O + Two disacharide linked murein units, pentapeptide corsslinked tripeptide (A2pm->A2pm) (middle of chain) -> Two linked disacharide pentapeptide and tripeptide murein units (uncrosslinked, middle of chain)  (periplasm)
   Genes: WP_090845967.1 or WP_090846140.1 or WP_090848149.1 or WP_090848638.1 or WP_090848639.1

16. Murein lytic transglycosylase (murein4p3p) (periplasm)
   Two linked disacharide tetrapeptide and tripeptide murein units (uncrosslinked, middle of chain) -> N-Acetyl-D-glucosamine(anhydrous)N-Acetylmuramyl-tripeptide + N-Acetyl-D-glucosamine(anhydrous)N-Acetylmuramyl-tetrapeptide  (periplasm)
   Genes: WP_090844698.1 or WP_090848145.1 or WP_090848263.1 or WP_090848720.1

Genes: WP_090848629.1, WP_090847499.1, WP_090845273.1, WP_090846540.1, WP_090847965.1, WP_090845967.1, WP_090846140.1, WP_090848149.1, WP_090848638.1, WP_090848639.1, WP_090844698.1, WP_090848145.1, WP_090848263.1, WP_090848720.1

Subsystem: Murein Recycling